External stimuli response > pathogen > effector-triggered immunity (ETI) machinery
Solanum tuberosum, MapMan bin assignment (Mercator4 v7, UniTato)

Identifier: 26.11.2
Parent bin: External stimuli response > pathogen
Child terms with annotated genes: 26 > 11 > 2 > 4 (1); External stimuli response > pathogen > effector-triggered immunity (ETI) machinery > RIN4-RPM1 immune signalling (11); External stimuli response > pathogen > effector-triggered immunity (ETI) machinery > TNL-mediated effector-triggered immunity (102); External stimuli response > pathogen > effector-triggered immunity (ETI) machinery > regulatory protein *(NDR1) (1); 26 > 11 > 2 > 5 (1); External stimuli response > pathogen > effector-triggered immunity (ETI) machinery > regulatory protein *(EIJ1) (1); External stimuli response > pathogen > effector-triggered immunity (ETI) machinery > R-type immune receptor *(ZAR1) (3)

26 > 11 > 2 > 4 (1):
Soltu.DM.11G000900

External stimuli response > pathogen > effector-triggered immunity (ETI) machinery > RIN4-RPM1 immune signalling (11):
Soltu.DM.05G014640 Soltu.DM.06G022340 Soltu.DM.06G033690 Soltu.DM.07G004340 Soltu.DM.07G012750 Soltu.DM.08G003520 Soltu.DM.09G017260 Soltu.DM.10G006120 Soltu.DM.11G000970 Soltu.DM.12G002680 Soltu.DM.12G009040

External stimuli response > pathogen > effector-triggered immunity (ETI) machinery > TNL-mediated effector-triggered immunity (102):
- LOC102579831 (TMV resistance protein N)
- LOC102591050 (TMV resistance protein N-like)
- LOC102604473 (TMV resistance protein N-like)
- PGSC0003DMG400000888
- PGSC0003DMG400000889
- PGSC0003DMG400001756
- PGSC0003DMG400002357
- PGSC0003DMG400003356
- PGSC0003DMG400003445
- PGSC0003DMG400007743
- PGSC0003DMG400009686
- PGSC0003DMG400016983
- PGSC0003DMG400018428
- PGSC0003DMG400018429
- PGSC0003DMG400019928
- PGSC0003DMG400020728
- PGSC0003DMG400026104
- PGSC0003DMG400043376
- PGSC0003DMG400044837
- PGSC0003DMG401012062
- PGSC0003DMG401015682
- PGSC0003DMG401016981
- PGSC0003DMG402002428
- PGSC0003DMG404026432
- PGSC0003DMG406000218
- PGSC0003DMG406000314
- Soltu.DM.01G041720
- Soltu.DM.01G041790
- Soltu.DM.01G041920
- Soltu.DM.02G003720
- Soltu.DM.02G004030
- Soltu.DM.02G004120
- Soltu.DM.02G010230
- Soltu.DM.02G010240
- Soltu.DM.02G012420
- Soltu.DM.02G028020
- Soltu.DM.02G029330
- Soltu.DM.02G029390
- Soltu.DM.02G029410
- Soltu.DM.04G002180
- Soltu.DM.04G020840
- Soltu.DM.04G034340
- Soltu.DM.05G006810
- Soltu.DM.05G006830
- Soltu.DM.05G006840
- Soltu.DM.05G006850
- Soltu.DM.06G004980
- Soltu.DM.06G007740
- Soltu.DM.06G020350
- Soltu.DM.06G020430
- Soltu.DM.06G026400
- Soltu.DM.06G026420
- Soltu.DM.09G005920
- Soltu.DM.09G029410
- Soltu.DM.09G029660
- Soltu.DM.11G001830
- Soltu.DM.11G001920
- Soltu.DM.11G001930
- Soltu.DM.11G001960
- Soltu.DM.11G001980
- Soltu.DM.11G002030
- Soltu.DM.11G002180
- Soltu.DM.11G002210
- Soltu.DM.11G019760
- Soltu.DM.12G003210
- Soltu.DM.12G003400
- Soltu.DM.12G003420
- Soltu.DM.12G003430
- Sotub01g009500
- Sotub01g039860
- Sotub01g039910
- Sotub04g013540
- Sotub04g021170
- Sotub04g022120
- Sotub05g010000
- Sotub05g010020
- Sotub05g011800
- Sotub05g020460
- Sotub05g021260
- Sotub06g010330
- Sotub06g010370
- Sotub06g011750
- Sotub07g010210
- Sotub07g010230
- Sotub07g015960
- Sotub08g008430
- Sotub09g007330
- Sotub09g028750
- Sotub09g029030
- Sotub09g029040
- Sotub09g029110
- Sotub09g029130
- Sotub11g008070
- Sotub11g008110
- Sotub11g008160
- Sotub11g008310
- Sotub11g008660
- Sotub11g014850
- Sotub11g014870
- Sotub12g029560
- Sotub12g029600
- Sotub12g029680

External stimuli response > pathogen > effector-triggered immunity (ETI) machinery > regulatory protein *(NDR1) (1):
Soltu.DM.01G001880

26 > 11 > 2 > 5 (1):
Soltu.DM.08G000180

External stimuli response > pathogen > effector-triggered immunity (ETI) machinery > regulatory protein *(EIJ1) (1):
Soltu.DM.08G001920

External stimuli response > pathogen > effector-triggered immunity (ETI) machinery > R-type immune receptor *(ZAR1) (3):
- Soltu.DM.07G018490
- Soltu.DM.02G024720
- Soltu.DM.07G018470
